Organism: Oryza sativa ssp. indica
Source: MapMan bin assignment (PLAZA 5.0)

Genes assigned to this bin (3):
- OsR498G0307231300.01
- OsR498G0714596000.01
- OsR498G0713699500.01

MapMan bin: Vesicle trafficking > exocytic trafficking > Exocyst complex > component EXO84
Identifier: 22.5.1.8
Parent bin: Vesicle trafficking > exocytic trafficking > Exocyst complex
